Organism: Leersia perrieri

Inferred computationally, by protein orthology, from the curated rice pathway; names of forms and residue numbers follow that pathway's proteins.

Steps (the source gives no order):

(1) trans-zeatin+UDP-D-glucose->trans-zeatin-9-N-glucoside+UDP
Reaction: trans-zeatin + UDP-Glc => trans-zeatin-9-N-glucoside + UDP
Takes place in: cytosol
Where:
  UDP-Glc = UDP-alpha-D-glucose(2-)
  trans-zeatin-9-N-glucoside = 9-(alpha-D-glucosyl)-trans-zeatin

(2) dihydrozeatin+UDP-D-glucose->dihydrozeatin-9-N-glucoside+UDP
Reaction: dihydrozeatin + UDP-Glc => dihydrozeatin-9-N-glucoside + UDP
Takes place in: cytosol
Where:
  dihydrozeatin-9-N-glucoside = 9-(alpha-D-glucosyl)dihydrozeatin

(3) isopentenyladenine+UDP-D-glucose->isopentenyladenine-9-N-glucoside+UDP
Reaction: isopentenyladenine + UDP-Glc => isopentenyladenine-9-N-glucoside + UDP
Takes place in: cytosol
Catalysed by: UDP glucosyltransferase, hexosyltransferase activity (EC 2.4.1)
Where:
  isopentenyladenine = N(6)-dimethylallyladenine
  isopentenyladenine-9-N-glucoside = 9-(alpha-D-glucosyl)-N(6)-isopentenyladenine
  UDP glucosyltransferase = any of LPERR01G04650, LPERR01G04610

(4) benzyladenine+UDP-D-glucose->benzyladenine-9-N-glucoside+UDP
Reaction: benzyladenine + UDP-Glc => benzyladenine-9-N-glucoside + UDP
Takes place in: cytosol
Where:
  benzyladenine = N-benzyladenine
  benzyladenine-9-N-glucoside = N-benzyl-9-(alpha-D-glucosyl)adenine

(5) kinetin+UDP-D-glucose->kinetin-9-N-glucoside+UDP
Reaction: kinetin + UDP-Glc => kinetin-9-N-glucoside + UDP
Takes place in: cytosol
Where:
  kinetin-9-N-glucoside = 9-(alpha-D-glucosyl)kinetin

(6) cis-zeatin+UDP-D-glucose->cis-zeatin-9-N-glucoside+UDP
Reaction: cis-zeatin + UDP-Glc => cis-zeatin-9-N-glucoside + UDP
Takes place in: cytosol
Where:
  cis-zeatin-9-N-glucoside = 9-(alpha-D-glucosyl)-cis-zeatin

Members (2): LPERR01G04610, LPERR01G04650

Pathway: Cytokinins 9-N-glucoside biosynthesis
Plant Reactome R-LPE-1119375; GO: cytokinin biosynthetic process (GO:0009691)

Parent pathway: Hormone signaling, transport, and metabolism